Pathway: Terpenoid backbone biosynthesis - Neopusillimonas aromaticivorans
KEGG pathway narm00900
Organism: Neopusillimonas aromaticivorans (Prokaryotes > Bacteria > Betaproteobacteria > Neopusillimonas)
Projected from a reference pathway through KEGG orthologs, so not all of it need apply to this organism.
Only part of this genome's gene assignments is listed here.
Class: Metabolism > Metabolism of terpenoids and polyketides

[Reactions]
- trans-Anhydromevalonate 5-phosphate => Isopentenyl phosphate. trans-Anhydromevalonate 5-phosphate <=> Isopentenyl phosphate + CO2 (R12895, EC 4.1.1.126). Catalysed by flavin prenyltransferase: N7E01_05000.
- 2-C-Methyl-D-erythritol 2,4-cyclodiphosphate => 1-Hydroxy-2-methyl-2-butenyl 4-diphosphate. 2-C-Methyl-D-erythritol 2,4-cyclodiphosphate + 2 Reduced ferredoxin <=> 1-Hydroxy-2-methyl-2-butenyl 4-diphosphate + H2O + 2 Oxidized ferredoxin (R08689, EC 1.17.7.1). Catalysed by (E)-4-hydroxy-3-methylbut-2-enyl-diphosphate synthase: ispG (N7E01_00845).
- 2-C-Methyl-D-erythritol 2,4-cyclodiphosphate => 1-Hydroxy-2-methyl-2-butenyl 4-diphosphate. 1-Hydroxy-2-methyl-2-butenyl 4-diphosphate + H2O + Oxidized flavodoxin <=> 2-C-Methyl-D-erythritol 2,4-cyclodiphosphate + Reduced flavodoxin (R10859, EC 1.17.7.3). Catalysed by (E)-4-hydroxy-3-methylbut-2-enyl-diphosphate synthase: ispG.
- 1-Hydroxy-2-methyl-2-butenyl 4-diphosphate => Isopentenyl diphosphate. 1-Hydroxy-2-methyl-2-butenyl 4-diphosphate + 2 Reduced ferredoxin + 2 H+ <=> Isopentenyl diphosphate + 2 Oxidized ferredoxin + H2O (R05884, EC 1.17.7.4). Catalysed by 4-hydroxy-3-methylbut-2-en-1-yl diphosphate reductase: ispH (N7E01_13940).
- 1-Hydroxy-2-methyl-2-butenyl 4-diphosphate => Dimethylallyl diphosphate. Dimethylallyl diphosphate + 2 Oxidized ferredoxin + H2O <=> 1-Hydroxy-2-methyl-2-butenyl 4-diphosphate + 2 Reduced ferredoxin + 2 H+ (R08210, EC 1.17.7.4). Catalysed by 4-hydroxy-3-methylbut-2-en-1-yl diphosphate reductase: ispH.
- trans,trans-Farnesyl diphosphate => di-trans,poly-cis-Undecaprenyl diphosphate. trans,trans-Farnesyl diphosphate + 8 Isopentenyl diphosphate <=> di-trans,poly-cis-Undecaprenyl diphosphate + 8 Diphosphate (R06447, EC 2.5.1.31). Catalysed by undecaprenyl diphosphate synthase: uppS (N7E01_17680).
- trans,trans-Farnesyl diphosphate => all-trans-Octaprenyl diphosphate. trans,trans-Farnesyl diphosphate + 5 Isopentenyl diphosphate <=> all-trans-Octaprenyl diphosphate + 5 Diphosphate (R09248, EC 2.5.1.90). Catalysed by octaprenyl-diphosphate synthase: ispB (N7E01_11080).
